Organism: Limnoraphis sp. WC205, genome GCA_022184905.1 (Cyanobacteriota); 1 of 17 orthologous groups of one pathway present.

- CTD-A, Type IX system secreted protein, contains C-terminal sorting domain type A (COG6083): KA714_16200 (MCG5059473.1, 1194 aa)
Not found in this genome: PorK (COG6063), PorL (COG6064), PorM (COG6065), PorN (COG6066), PorP (COG6067), PorQ (COG6068), PorT (COG6069), PorU (COG6070), PorV (COG6071), PorW (COG6072), Plug (COG6074), PorX (COG6076), SprA (COG6073), SprB (COG6075), CTD-B (COG6085), CTD-C (COG6086)

Pathway or system: Type IX secretion/gliding motility system.
